Pathway: Biosynthesis of unsaturated fatty acids - Serratia fonticola GS2
KEGG pathway sfg01040
Organism: Serratia fonticola GS2 (Prokaryotes > Bacteria > Enterobacteria > Serratia)
Genes are placed on KEGG's reference pathway by orthology. The organism may not use every step.
Class: Metabolism > Lipid metabolism

Reactions:
* Palmitoyl-CoA => Hexadecanoic acid. Palmitoyl-CoA + H2O <=> CoA + Hexadecanoic acid (R01274, EC 3.1.2.2, 3.1.2.20, 3.1.2.-). Catalysed by acyl-CoA thioesterase I: AV650_10250; acyl-CoA thioesterase II: AV650_09930; acyl-CoA thioesterase: AV650_17940.
